EMBL GEMs Halocynthiibacter arcticus PAMC 20958: Transport, Outer Membrane
Organism: Halocynthiibacter arcticus PAMC 20958
18 reactions and 6 genes.
The model file names no subsystems; reactions are grouped by the subsystem or pathway that their identifiers have in BiGG, VMH, KEGG or MetaCyc, so a group may be only a fragment of its pathway.

reaction | equation | compartment | EC | gene rule | PMID
Ketogluconate transport via diffusion  extracellular to periplasm | 2-Dehydro-D-gluconate [extracellular space] ⇌ 2-Dehydro-D-gluconate [periplasm] | several | - | - | -
4-hydroxybenzaldehyde transport via diffusion (extracellular to periplasm) | 4-Hydroxybenzaldehyde [extracellular space] ⇌ 4-Hydroxybenzaldehyde [periplasm] | several | - | WP_052274835.1 | -
4-Hydroxybenzoate transport (extracellular) | 4-Hydroxybenzoate [extracellular space] ⇌ 4-Hydroxybenzoate [periplasm] | several | - | WP_052274835.1 | -
Adenosine transport via diffusion (extracellular to periplasm) | Adenosine [extracellular space] ⇌ Adenosine [periplasm] | several | - | - | -
Arsenate transporter (extracellular to periplasm) | Arsenate [extracellular space] ⇌ Arsenate [periplasm] | several | - | WP_052274835.1 | -
Benzyl alcohol transport via diffusion (extraorganism to periplasm) | Benzyl alcohol [periplasm] ⇌ Benzyl alcohol [extracellular space] | several | - | WP_052274835.1 | -
Catechol transport via diffusion  extracellular to periplasm | Catechol [extracellular space] ⇌ Catechol [periplasm] | several | - | - | -
Fe-enterobactin transport via ton system (extracellular) | Fe-enterobactin [extracellular space] + H+ [periplasm] → H+ [cytosol] + Fe-enterobactin [periplasm] | several | - | - | -
Guanine transport via diffusion (extracellular to periplasm) | Guanine [extracellular space] ⇌ Guanine [periplasm] | several | - | WP_052274835.1 | -
4-hydroxyphenylacetate transport via diffusion (extracellular to periplasm) | 4-Hydroxyphenylacetate [extracellular space] ⇌ 4-Hydroxyphenylacetate [periplasm] | several | - | WP_039001055.1 or WP_052274949.1 | -
Isobutyrate transport via diffusion (extracellular to periplasm) | Isobutyrate [extracellular space] ⇌ Isobutyrate [periplasm] | several | - | WP_052274835.1 | -
KDO(2)-lipid IV A transport via vector (periplasm to extracellular) | KDO(2)-lipid IV(A) [periplasm] → KDO(2)-lipid IV(A) [extracellular space] | several | - | - | -
Oxalate:Formate antiporter (extracellular to periplasm) | Oxalate [extracellular space] ⇌ Oxalate [periplasm] | several | - | WP_052274835.1 | -
Toluene  outer membrane porin transport | Toluene [extracellular space] ⇌ Toluene [periplasm] | several | - | WP_052274835.1 | -
Novobiocin transport via diffusion (extracellular to periplasm) | Novobiocin [extracellular space] ⇌ Novobiocin [periplasm] | several | - | none (spontaneous) | -
Novobiocin transport via TolC system | H+ [periplasm] + Novobiocin [periplasm] → H+ [cytosol] + Novobiocin [extracellular space] | several | - | WP_039000614.1 and WP_039000615.1 and WP_039004671.1 | -
Rifampin transport via diffusion (extracellular to periplasm) | Rifampin [extracellular space] ⇌ Rifampin [periplasm] | several | - | none (spontaneous) | -
Rifampin transport via TolC system | H+ [periplasm] + Rifampin [periplasm] → H+ [cytosol] + Rifampin [extracellular space] | several | - | WP_039000614.1 and WP_039000615.1 and WP_039004671.1 | -

Genes: WP_052274835.1, WP_039001055.1, WP_052274949.1, WP_039000614.1, WP_039000615.1, WP_039004671.1